Protein ubiquitination in Paracoccidioides lutzii

Class: Protein modification. Proteins placed by automatic annotation (unreviewed entries).

Other members. Genes: PAAG_01132 (C1GRI7), PAAG_02195 (C1GUK0), PAAG_02580 (C1GVA7), PAAG_02632 (C1GVT7), PAAG_03565 (C1GXJ1), PAAG_03135 (C1GYI1), PAAG_03932 (C1GZI8), PAAG_04773 (C1H2E4), PAAG_06588 (C1H747), PAAG_07065 (C1H888), PAAG_07339 (C1H998), PAAG_07371 (C1H9D0), PAAG_12433 (A0A0A2V403), PAAG_12216 (A0A0A2VJN4)
